# Oxidative phosphorylation - Clostridium thermosuccinogenes
KEGG pathway cthd00190
Organism: Clostridium thermosuccinogenes (Prokaryotes > Bacteria > Clostridia > Clostridium)
Genes are placed on KEGG's reference pathway by orthology. The organism may not use every step.
Class: Metabolism > Energy metabolism

Genes:
* CDO33_04940: pyridine nucleotide-disulfide oxidoreductase [K03885; EC 1.6.5.9]
* CDO33_04045: V-type ATP synthase subunit A [K02117; EC 7.1.2.2, 7.2.2.1]
* CDO33_10650: V-type ATP synthase subunit A [K02117; EC 7.1.2.2, 7.2.2.1]
* CDO33_04050: V-type ATP synthase subunit B [K02118]
* CDO33_10655: V-type ATP synthase subunit B [K02118]
* CDO33_04035: V-type ATP synthase subunit C [K02119]
* CDO33_10625: hypothetical protein [K02119]
* CDO33_04055: V-type ATP synthase subunit D [K02120]
* CDO33_10660: V-type ATP synthase subunit D [K02120]
* CDO33_04030: hypothetical protein [K02121]
* CDO33_10645: hypothetical protein [K02121]
* CDO33_04040: V-type ATP synthase subunit F [K02122]
* CDO33_10640: ATP synthase subunit F [K02122]
* CDO33_10620: hypothetical protein [K02107]
* CDO33_04020: ATPase [K02123]
* CDO33_10630: hypothetical protein [K02123]
* CDO33_04025: permease [K02124]
* CDO33_10635: ATPase [K02124]
* CDO33_09605: inorganic pyrophosphatase [K15986; EC 3.6.1.1]
* CDO33_18470: hypothetical protein [K06019; EC 3.6.1.1]

Modules complete in this genome:
* V/A-type ATPase, prokaryotes (M00159)
